Protein biosynthesis > ribosome biogenesis > large ribosomal subunit (LSU) > LSU processome > pre-60S ribosomal subunit nuclear assembly > assembly factor (NOP4)
Tripterygium wilfordii, MapMan bin assignment (PLAZA 5.0)

Identifier: 17.1.2.2.1.2
Parent bin: Protein biosynthesis > ribosome biogenesis > large ribosomal subunit (LSU) > LSU processome > pre-60S ribosomal subunit nuclear assembly

Genes assigned to this bin (1):
- TWI75G0911
